L-phenylalanine biosynthesis in Halomonas heilongjiangensis

Class: Amino-acid biosynthesis. Proteins placed by automatic annotation (unreviewed entries).

Sub-pathway: phenylpyruvate from prephenate
Step 1 of 1: prephenate dehydratase (EC 4.2.1.51); chorismate mutase (EC 5.4.99.5). Genes: C1H66_06470 (A0A2N7TQH7)
  prephenate + H(+) = 3-phenylpyruvate + CO2 + H2O [RHEA:21648]
  chorismate = prephenate [RHEA:13897]
